Adenosylcobalamin biosynthesis in Nonomuraea rubra

Class: Cofactor biosynthesis. Proteins placed by automatic annotation (unreviewed entries).

Sub-pathway: cob(II)yrinate a,c-diamide from precorrin-2 (aerobic route)
Step 9 of 10: hydrogenobyrinic acid a,c-diamide synthase (glutamine-hydrolyzing) (EC 6.3.5.9). Genes: cobB (HD593_004155, A0A7X0TZJ5)
  hydrogenobyrinate + 2 L-glutamine + 2 ATP + 2 H2O = hydrogenobyrinate a,c-diamide + 2 L-glutamate + 2 ADP + 2 phosphate + 2 H(+) [RHEA:12544]

Sub-pathway: adenosylcobalamin from cob(II)yrinate a,c-diamide
Step 2 of 7: corrinoid adenosyltransferase (EC 2.5.1.17). Genes: HD593_009757 (A0A7X0P4E8)
  2 cob(II)yrinate a,c diamide + reduced [electron-transfer flavoprotein] + 2 ATP = 2 adenosylcob(III)yrinate a,c-diamide + 2 triphosphate + oxidized [electron-transfer flavoprotein] + 3 H(+) [RHEA:11528]
  2 cob(II)alamin + reduced [electron-transfer flavoprotein] + 2 ATP = 2 adenosylcob(III)alamin + 2 triphosphate + oxidized [electron-transfer flavoprotein] + 3 H(+) [RHEA:28671]
Step 5 of 7: adenosylcobinamide-phosphate guanylyltransferase (EC 2.7.7.62); adenosylcobinamide kinase (EC 2.7.1.156). Genes: HD593_007823 (A0A7X0P0I4)
  adenosylcob(III)inamide phosphate + GTP + H(+) = adenosylcob(III)inamide-GDP + diphosphate [RHEA:22712]
  adenosylcob(III)inamide + ATP = adenosylcob(III)inamide phosphate + ADP + H(+) [RHEA:15769]
  adenosylcob(III)inamide + GTP = adenosylcob(III)inamide phosphate + GDP + H(+) [RHEA:15765]
Step 7 of 7: adenosylcobinamide-GDP ribazoletransferase (EC 2.7.8.26). Genes: cobS (HD593_007825, A0A7X0P0J3)
  alpha-ribazole 5'-phosphate + adenosylcob(III)inamide-GDP = adenosylcob(III)alamin 5'-phosphate + GMP + H(+) [RHEA:23560]
  alpha-ribazole + adenosylcob(III)inamide-GDP = adenosylcob(III)alamin + GMP + H(+) [RHEA:16049]

Not placed at a step:
Other members. Genes: cobD (HD593_001655, A0A7X0NNY5), cobQ (HD593_002244, A0A7X0NPY0), HD593_002277 (A0A7X0NPZ2), HD593_004148 (A0A7X0NTI4), HD593_004152 (A0A7X0NTI5), HD593_004149 (A0A7X0NTI9), HD593_004151 (A0A7X0NTJ3), HD593_004150 (A0A7X0NTN6)
